1-deoxy-D-xylulose 5-phosphate biosynthesis in Aquirhabdus parva

Class: Metabolic intermediate biosynthesis. Proteins placed by automatic annotation (unreviewed entries).

Sub-pathway: 1-deoxy-D-xylulose 5-phosphate from D-glyceraldehyde 3-phosphate and pyruvate
Step 1 of 1: 1-deoxy-D-xylulose-5-phosphate synthase (EC 2.2.1.7). Genes: dxs (HYN46_12600, A0A345P8I5)
  D-glyceraldehyde 3-phosphate + pyruvate + H(+) = 1-deoxy-D-xylulose 5-phosphate + CO2 [RHEA:12605]
